A KEGG organism pathway
Organism: Homoserinimonas hongtaonis (Prokaryotes > Bacteria > Actinomycetota > Homoserinimonas)
Derived from the reference map by orthology, which does not show that the pathway is active here.

[Reactions]
- 7-Methyl-3-oxo-6-octenoyl-CoA => 5-Methylhex-4-enoyl-CoA. 7-Methyl-3-oxo-6-octenoyl-CoA + CoA <=> 5-Methylhex-4-enoyl-CoA + Acetyl-CoA (R08091, EC 2.3.1.16). Catalysed by acetyl-CoA acyltransferase: C2138_07000.
- 5-Methyl-3-oxo-4-hexenoyl-CoA => 3-Methylcrotonyl-CoA. 5-Methyl-3-oxo-4-hexenoyl-CoA + CoA <=> 3-Methylcrotonyl-CoA + Acetyl-CoA (R08095, EC 2.3.1.16). Catalysed by acetyl-CoA acyltransferase: C2138_07000.

Name of this pathway: Pinene, camphor and geraniol degradation - Homoserinimonas hongtaonis
KEGG pathway salc00907
Class: Metabolism > Metabolism of terpenoids and polyketides
